Alpha-ribazole biosynthesis in Pannonibacter phragmitetus

Class: Nucleoside biosynthesis. Proteins placed by automatic annotation (unreviewed entries).

Sub-pathway: alpha-ribazole from 5,6-dimethylbenzimidazole
Step 1 of 2: nicotinate-nucleotide--dimethylbenzimidazole phosphoribosyltransferase (EC 2.4.2.21). Genes: cobT (APZ00_22770, A0A0U3PQE7)
  5,6-dimethylbenzimidazole + nicotinate beta-D-ribonucleotide = alpha-ribazole 5'-phosphate + nicotinate + H(+) [RHEA:11196]
